Organism: Bacillus subtilis 168
Source: BsubCyc 2.6
This pathway was predicted computationally in this organism.

Reaction steps:
1. fructose 1,6-bisphosphate + H2O => β-D-fructofuranose 6-phosphate + phosphate (EC 3.1.3.11)
   enzyme: fructose 1,6-bisphosphatase class II, encoded by glpX (BSU37090)
   enzyme: fructose-1,6-bisphosphatase, encoded by fbp (BSU40190)
   follows step 3
2. β-D-glucose 6-phosphate <=> β-D-fructofuranose 6-phosphate (EC 5.3.1.9)
   enzyme: glucose-6-phosphate isomerase, encoded by pgi (BSU31350)
3. ATP + β-D-fructofuranose 6-phosphate => H+ + ADP + fructose 1,6-bisphosphate (EC 2.7.1.11)
   enzyme: 6-phosphofructokinase, encoded by pfkA (BSU29190)
   follows step 1
4. fructose 1,6-bisphosphate <=> dihydroxyacetone phosphate + D-glyceraldehyde 3-phosphate (EC 4.1.2.13)
   enzyme: fructose-1,6-bisphosphate aldolase, encoded by fbaA (BSU37120)
5. dihydroxyacetone phosphate <=> D-glyceraldehyde 3-phosphate (EC 5.3.1.1)
   enzyme: triose phosphate isomerase, encoded by tpiA (BSU33920)
6. D-glyceraldehyde 3-phosphate + phosphate + NAD+ <=> H+ + 1,3-bisphospho-D-glycerate + NADH (EC 1.2.1.12)
   enzyme: glyceraldehyde-3-phosphate dehydrogenase, encoded by gapA (BSU33940)
   follows step 4
7. 1,3-bisphospho-D-glycerate + ADP <=> 3-phospho-D-glycerate + ATP (EC 2.7.2.3)
   enzyme: phosphoglycerate kinase, encoded by pgk (BSU33930)
8. 3-phospho-D-glycerate <=> 2-phospho-D-glycerate (EC 5.4.2.11)
   no enzyme is linked to this step in the database
9. 3-phospho-D-glycerate <=> 2-phospho-D-glycerate (EC 5.4.2.12)
   enzyme: phosphoglycerate mutase, encoded by pgm (BSU33910)
   follows step 7
10. 2-phospho-D-glycerate <=> phosphoenolpyruvate + H2O (EC 4.2.1.11)
   enzyme: enolase, encoded by eno (BSU33900)
   follows step 8
11. H+ + phosphoenolpyruvate + ADP => ATP + pyruvate (EC 2.7.1.40)
   enzyme: pyruvate kinase, encoded by pyk (BSU29180)
   follows step 12
12. H2O + pyruvate + ATP => 2 H+ + phosphate + phosphoenolpyruvate + AMP (EC 2.7.9.2)
   enzyme: putative phosphoenolpyruvate synthase, encoded by pps (BSU18830)

Genes (12): glpX, fbp, pgi, pfkA, fbaA, tpiA, gapA, pgk, pgm, eno, pyk, yppS

The pathway described above is: glycolysis I (from glucose-6P)

Identifier: GLYCOLYSIS
Synonyms: Embden-Meyerhof pathway; glucose degradation; Embden-Meyerhof-Parnas pathway; EMP pathway; glycolysis (plastidic); glycolysis I
Pathway class: Glycolysis
Part of: superpathway of glycolysis and Entner-Doudoroff
Linked pathways: β-D-fructofuranose 6-phosphate -> D-mannose degradation -> sucrose degradation I (sucrose phosphotransferase); phosphoenolpyruvate -> mixed acid fermentation; 3-phospho-D-glycerate -> serine biosynthesis; pyruvate -> Amino Acid Biosynthesis -> pyruvate decarboxylation to acetyl CoA; β-D-glucose 6-phosphate -> pentose phosphate pathway
Evidence: computational
